A KEGG organism pathway
Organism: Pantoea agglomerans C410P1 (Prokaryotes > Bacteria > Enterobacteria > Pantoea)
Genes are placed on KEGG's reference pathway by orthology. The organism may not use every step.

## Reaction sequence 1
1. L-2,3-Diaminopropanoate => N3-Fumaroyl-L-2,3-diaminopropanoate. ATP + Fumarate + L-2,3-Diaminopropanoate <=> AMP + Diphosphate + N3-Fumaroyl-L-2,3-diaminopropanoate (R10940, EC 6.3.2.46). Catalysed by fumarate---(S)-2,3-diaminopropanoate ligase: BEE12_22715.
2. N3-Fumaroyl-L-2,3-diaminopropanoate => 3-{[(2E)-4-Amino-4-oxobut-2-enoyl]amino}-L-alanine. N3-Fumaroyl-L-2,3-diaminopropanoate + L-Glutamine + ATP + H2O <=> 3-{[(2E)-4-Amino-4-oxobut-2-enoyl]amino}-L-alanine + L-Glutamate + AMP + Diphosphate (R12352, EC 6.3.5.-). Catalysed by N-3-fumaroyl-(S)-2,3-diaminopropanoate amidotransferase: BEE12_22720.
3. 3-{[(2E)-4-Amino-4-oxobut-2-enoyl]amino}-L-alanine => Dapdiamide A. ATP + 3-{[(2E)-4-Amino-4-oxobut-2-enoyl]amino}-L-alanine + L-Valine <=> ADP + Orthophosphate + Dapdiamide A (R10942, EC 6.3.2.47). Catalysed by dapdiamide synthase: BEE12_22710.
4. From the product of step 2: 3-{[(2E)-4-Amino-4-oxobut-2-enoyl]amino}-L-alanine => Dapdiamide B. ATP + 3-{[(2E)-4-Amino-4-oxobut-2-enoyl]amino}-L-alanine + L-Isoleucine <=> ADP + Orthophosphate + Dapdiamide B (R10943, EC 6.3.2.47). Catalysed by dapdiamide synthase: BEE12_22710.
5. From the product of step 2: 3-{[(2E)-4-Amino-4-oxobut-2-enoyl]amino}-L-alanine => Dapdiamide C. ATP + 3-{[(2E)-4-Amino-4-oxobut-2-enoyl]amino}-L-alanine + L-Leucine <=> ADP + Orthophosphate + Dapdiamide C (R10944, EC 6.3.2.47). Catalysed by dapdiamide synthase: BEE12_22710.

## Further reactions
* Anthraniloyl-CoA => 2-Methylquinolin-4-ol. Anthraniloyl-CoA + 2 Malonyl-CoA <=> 2-Methylquinolin-4-ol + 3 CO2 + 3 CoA (R12049, EC 2.3.1.-). Catalysed by acyl carrier protein: BEE12_13940, BEE12_14230.

Name of this pathway: Biosynthesis of various antibiotics - Pantoea agglomerans C410P1
KEGG pathway pagc00998
Class: Metabolism > Biosynthesis of other secondary metabolites

## Modules complete in this genome
* Dapdiamides biosynthesis, L-2,3-diaminopropanoate => dapdiamide A/B/C (M00904)
